Folate biosynthesis in Saccharopolyspora erythraea NRRL 2338

Genome GCF_000062885.1 (Actinomycetota); 7 of 9 orthologous groups present.

- FolE, GTP cyclohydrolase I (COG0302; EC 3.5.4.16): SACE_RS01950 (WP_173401337.1, 188 aa), SACE_RS22760 (WP_009948423.1, 198 aa)
- NIF3, GTP cyclohydrolase II (COG0327; EC 3.5.4.16): SACE_RS07770 (WP_011873404.1, 286 aa)
- FolB, Dihydroneopterin aldolase (COG1539; EC 4.1.2.25): SACE_RS01960 (WP_009946434.1, 129 aa)
- FolK, 7,8-dihydro-6-hydroxymethylpterin-pyrophosphokinase (COG0801; EC 2.7.6.3): SACE_RS01965 (WP_011873043.1, 167 aa)
- FolP, Dihydropteroate synthase (COG0294; EC 2.5.1.15): SACE_RS01955 (WP_021341312.1, 282 aa), SACE_RS05000 (WP_009951437.1, 289 aa), SACE_RS21805 (WP_009950746.1, 299 aa)
- FolC, Folylpolyglutamate synthase/Dihydrofolate synthase (COG0285; EC 6.3.2.12;EC 6.3.2.17): SACE_RS06790 (WP_011873349.1, 455 aa)
- FolA, Dihydrofolate reductase (COG0262; EC 1.5.1.3): SACE_RS12285 (WP_009947213.1, 192 aa), SACE_RS13175 (WP_009947602.1, 194 aa), SACE_RS18050 (WP_009948562.1, 197 aa), SACE_RS24215 (WP_009948950.1, 187 aa), SACE_RS30465 (WP_011875023.1, 196 aa), SACE_RS31735 (WP_009945008.1, 194 aa), SACE_RS31990 (WP_009949966.1, 187 aa)
Not found in this genome: FolE2 (COG1469), PhoA (COG1785)
